A KEGG organism pathway
Organism: Vibrio furnissii (Prokaryotes > Bacteria > other Gammaproteobacteria > Vibrio)
Projected from a reference pathway through KEGG orthologs, so not all of it need apply to this organism.

## Reaction sequence 1 (genes listed for only part of it)
Step 1: L-Lysine => 5-Aminopentanamide. Reaction R00449. No gene is listed for this step.
Step 2: 5-Aminopentanamide => 5-Aminopentanoate. Reaction R02273. No gene is listed for this step.
Step 3: 5-Aminopentanoate <=> 5-Oxopentanoate. 5-Aminopentanoate + 2-Oxoglutarate <=> 5-Oxopentanoate + L-Glutamate (R02274, EC 2.6.1.48). Catalysed by 4-aminobutyrate aminotransferase / (S)-3-amino-2-methylpropionate transaminase / 5-aminovalerate transaminase: vfu_B00033, vfu_A01047, vfu_A02168.
Step 4: 5-Oxopentanoate <=> Glutarate. 5-Oxopentanoate + NAD+ + H2O <=> Glutarate + NADH + H+ (R02401, EC 1.2.1.20). Catalysed by succinate-semialdehyde dehydrogenase / glutarate-semialdehyde dehydrogenase: vfu_A02317, vfu_B00029, vfu_A01048, vfu_A02169.
Step 5: Glutarate + 2-Oxoglutarate => (S)-2-Hydroxyglutarate + Succinate. Glutarate + 2-Oxoglutarate + Oxygen <=> (S)-2-Hydroxyglutarate + Succinate + CO2 (R12216, EC 1.14.11.64). Catalysed by glutarate dioxygenase: vfu_B01320.
Step 6: (S)-2-Hydroxyglutarate => 2-Oxoglutarate. (S)-2-Hydroxyglutarate + Quinone <=> 2-Oxoglutarate + Hydroquinone (R12217, EC 1.1.5.13). Catalysed by (S)-2-hydroxyglutarate dehydrogenase: vfu_B01319, vfu_B00725.
Step 7: From the product of step 4: Glutarate => Glutaryl-CoA. Reaction R13035. No gene is listed for this step.
Step 8: Glutaryl-CoA => Crotonoyl-CoA. Reaction R02488. No gene is listed for this step.
Step 9: Crotonoyl-CoA => (S)-3-Hydroxybutanoyl-CoA. (S)-3-Hydroxybutanoyl-CoA <=> Crotonoyl-CoA + H2O (R03026, EC 4.2.1.17). Catalysed by 3-hydroxyacyl-CoA dehydrogenase / enoyl-CoA hydratase / 3-hydroxybutyryl-CoA epimerase: vfu_A02552; 3-hydroxyacyl-CoA dehydrogenase / enoyl-CoA hydratase / 3-hydroxybutyryl-CoA epimerase / enoyl-CoA isomerase: vfu_A00358.
Step 10: (S)-3-Hydroxybutanoyl-CoA <=> Acetoacetyl-CoA. (S)-3-Hydroxybutanoyl-CoA + NAD+ <=> Acetoacetyl-CoA + NADH + H+ (R01975, EC 1.1.1.35). Catalysed by 3-hydroxyacyl-CoA dehydrogenase / enoyl-CoA hydratase / 3-hydroxybutyryl-CoA epimerase: vfu_A02552; 3-hydroxyacyl-CoA dehydrogenase / enoyl-CoA hydratase / 3-hydroxybutyryl-CoA epimerase / enoyl-CoA isomerase: vfu_A00358.
Step 11: Acetoacetyl-CoA => Acetyl-CoA. 2 Acetyl-CoA <=> CoA + Acetoacetyl-CoA (R00238, EC 2.3.1.9). Catalysed by acetyl-CoA C-acetyltransferase: vfu_B00320, vfu_B01428.

## Further reactions
* L-Lysine <=> D-Lysine (R00460, EC 5.1.1.10). Catalysed by amino-acid racemase: vfu_B00460.
* (R)-2-Hydroxyglutarate <=> 2-Oxoglutarate (R13036, EC 1.1.-.-). Catalysed by (R)-2-hydroxyglutarate dehydrogenase: vfu_A02159.
* [Dihydrolipoyllysine-residue succinyltransferase] S-glutaryldihydrolipoyllysine => Glutaryl-CoA. Glutaryl-CoA + Enzyme N6-(dihydrolipoyl)lysine <=> CoA + [Dihydrolipoyllysine-residue succinyltransferase] S-glutaryldihydrolipoyllysine (R02571, EC 2.3.1.61). Catalysed by 2-oxoglutarate dehydrogenase E2 component (dihydrolipoamide succinyltransferase): vfu_A01235.
* Enzyme N6-(dihydrolipoyl)lysine => Enzyme N6-(lipoyl)lysine. Enzyme N6-(dihydrolipoyl)lysine + NAD+ <=> Enzyme N6-(lipoyl)lysine + NADH + H+ (R07618, EC 1.8.1.4). Catalysed by dihydrolipoyl dehydrogenase: vfu_B00911, vfu_A00882.

This pathway is Lysine degradation - Vibrio furnissii.
KEGG pathway vfu00310
Class: Metabolism > Amino acid metabolism
